A KEGG organism pathway
Organism: Dendroctonus ponderosae (mountain pine beetle) (Eukaryotes > Animals > Insects > Coleoptera)
The steps and any description are KEGG's general ones. This genome's genes are matched to them by orthology.

Interactions and regulation (reference wiring, genes placed by orthology):
* 109541149 [CUBN] binds 109543740 [AMN].
* Cyanocobalamin/Methylcobalamin/Cobamide coenzyme binds 109541149 [CUBN].

Genes:
* 109541149: cubilin [K14616]
* 109543740: protein amnionless isoform X1 [K18259]
* 109533607: multidrug resistance-associated protein 1 isoform X4 [K05665; EC 7.6.2.3]

Compounds on the reference map, across all species:
NAD+; CoA; FAD; Pyridoxal phosphate; FMN; Thiamin diphosphate; Ascorbate; H+; Biotin; Nicotinamide; Fatty acid; Cholesterol; Cobamide coenzyme; Pyridoxal; Riboflavin; Retinal; Thiamine; Triacylglycerol; Retinol; Folate; Pyridoxamine; Pyridoxamine phosphate; 1-Acyl-sn-glycerol 3-phosphate; Menaquinone; Pantothenate; Sodium cation; Bile salt; 1-Acylglycerol; Phylloquinone; Retinyl ester; beta-Carotene; 2-Acylglycerol; alpha-Tocopherol; Cholesterol ester; Cyanocobalamin; Menadione; Vitamin D3; Biocytin; Methylcobalamin; Hydroxocobalamin; dl-alpha-Tocopherol nicotinate; alpha-Tocopherol acetate

This pathway is Vitamin digestion and absorption - Dendroctonus ponderosae (mountain pine beetle).
KEGG pathway dpa04977
Class: Organismal Systems > Digestive system

Vitamins are a diverse and chemically unrelated group of organic substances that share a common feature of being essential for normal health and well-being. They catalyze numerous biochemical reactions. Because humans and other mammals cannot synthesize these compounds (except for some synthesis of niacin), they must obtain them from exogenous sources via intestinal absorption. Vitamins are classified based on their solubility in water or fat. Most of the water-soluble vitamins are transported across the small intestinal membrane by carrier-mediated mechanisms, but vitamin B12, cobalamin, is transported by a receptor-mediated mechanism. Intestinal absorption of fat-soluble vitamins requires all of the processes needed for fat absorption. After digestion, these vitamins and the products of pancreatic hydrolysis of triglycerides (TG) are emulsified by bile salts to form mixed micelles which are taken up by intestinal enterocytes and incorporated into chylomicrons (CM). CM are then secreted into the lymphatic system, and finally moves into the plasma.

Related pathways:
* Lysosome; Endocytosis; Cobalamin transport and metabolism
